# Taurine and hypotaurine metabolism - Mycosarcoma maydis
KEGG pathway uma00430
Organism: Mycosarcoma maydis (Eukaryotes > Fungi > Basidiomycetes > Ustilaginomycetes)
The steps and any description are KEGG's general ones. This genome's genes are matched to them by orthology.
Class: Metabolism > Metabolism of other amino acids

Reactions
- Acetyl phosphate <=> Acetate. ATP + Acetate <=> ADP + Acetyl phosphate (R00315, EC 2.7.2.1). Catalysed by acetate kinase: UMAG_03413.
- L-Cysteate => Taurine. L-Cysteate <=> Taurine + CO2 (R01682, EC 4.1.1.15). Catalysed by glutamate decarboxylase: UMAG_02125, UMAG_06063, UMAG_12051.
- L-Glutamate => 2-Oxoglutarate. L-Glutamate + NAD+ + H2O <=> 2-Oxoglutarate + Ammonia + NADH + H+ (R00243, EC 1.4.1.2). Catalysed by glutamate dehydrogenase: UMAG_05984.
- Taurine => 5-L-Glutamyl-taurine. (5-L-Glutamyl)-peptide + Taurine <=> Peptide + 5-L-Glutamyl-taurine (R01687, EC 2.3.2.2). Catalysed by gamma-glutamyltranspeptidase / glutathione hydrolase: UMAG_10055, UMAG_10073; gamma-glutamyltranspeptidase / glutathione hydrolase / leukotriene-C4 hydrolase: UMAG_02291.
- 3-Sulfino-L-alanine => Hypotaurine. 3-Sulfino-L-alanine <=> Hypotaurine + CO2 (R02466, EC 4.1.1.15). Catalysed by glutamate decarboxylase: UMAG_02125, UMAG_06063, UMAG_12051.

Compounds on the reference map, across all species
Pyruvate; Acetyl-CoA; L-Glutamate; 2-Oxoglutarate; Acetate; L-Alanine; Acetaldehyde; Sulfite; L-Cysteine; Acetyl phosphate; Taurine; L-Cysteate; Hypotaurine; Sulfoacetaldehyde; 3-Sulfino-L-alanine; Cysteamine; Taurocyamine; N-Phosphotaurocyamine; Taurocholate; 2-Hydroxyethanesulfonate; 5-L-Glutamyl-taurine; Aminoacetaldehyde; Sulfoacetate; Sulfoacetyl-CoA

Related pathways
- Cysteine and methionine metabolism; Cyanoamino acid metabolism; Glutathione metabolism; Pyruvate metabolism; Sulfur metabolism
